Organism: Tranquillimonas rosea. Proteins placed by automatic annotation (unreviewed entries).

Sub-pathway: protoheme from protoporphyrin-IX
Step 1 of 1: protoporphyrin ferrochelatase (EC 4.98.1.1); coproporphyrin ferrochelatase (EC 4.99.1.9). Genes: hemH (SAMN04490244_105287, A0A1H9UI18)
  heme b + 2 H(+) = protoporphyrin IX + Fe(2+) [RHEA:22584]
  Fe-coproporphyrin III + 2 H(+) = coproporphyrin III + Fe(2+) [RHEA:49572]

Pathway: protoheme biosynthesis (porphyrin-containing compound metabolism) in Tranquillimonas rosea.
